EMBL GEMs Neomegalonema perideroedes DSM 15528: genome-scale metabolic model of Neomegalonema perideroedes DSM 15528
Built automatically with CarveMe from the RefSeq genome (Machado et al. 2018, PMID 30192979).

The model has 1632 reactions, 1176 metabolites and 802 genes. Metabolites by compartment: cytosol 837, periplasm 186, extracellular space 153.
The model file names no subsystems; reactions are grouped by the subsystem or pathway that their identifiers have in BiGG, VMH, KEGG or MetaCyc, so a group may be only a fragment of its pathway.

Subsystems (reactions, genes):
- Exchange and demand reactions: 153, 0
- Cofactor and Prosthetic Group Biosynthesis: 135, 117
- Transport, Inner Membrane: 121, 98
- Cell Envelope Biosynthesis: 112, 43
- Glycerophospholipid metabolism: 105, 13
- Alternate Carbon Metabolism: 98, 73
- Nucleotide Salvage Pathway: 90, 44
- Transport, Outer Membrane Porin: 72, 4
- Transport: 65, 66
- Membrane Lipid Metabolism: 51, 25
- Arginine and proline metabolism: 33, 29
- Murein Recycling: 29, 21
- Inorganic Ion Transport and Metabolism: 28, 19
- Transport, Outer Membrane: 23, 6
- PHAs Metabolism: 22, 2
- Transport, extracellular: 22, 12
- Glycolysis / Gluconeogenesis: 21, 29
- Purine and Pyrimidine Biosynthesis: 20, 20
- Tyrosine, Tryptophan, and Phenylalanine Metabolism: 19, 20
- Oxidative Phosphorylation: 19, 20
- Valine, leucine, and isoleucine metabolism: 18, 14
- Reactions with no subsystem: 18, 17
- Lysine metabolism: 16, 13
- Methionine Metabolism: 15, 12
- Histidine metabolism: 15, 16
- Pentose phosphate pathway: 13, 12
- Aromatic Compounds Degradation, B Ketoadipate pathway: 12, 11
- Cysteine Metabolism: 12, 19
- Threonine and Lysine Metabolism: 12, 14
- Folate Metabolism: 11, 9
- Lipopolysaccharide Biosynthesis / Recycling: 11, 9
- Murein Biosynthesis: 11, 7
- Citric Acid Cycle: 10, 10
- Pyruvate metabolism: 9, 8
- Glycine and Serine Metabolism: 8, 7
- Nucleotides and nucleic acids: 7, 6
- Alanine and Aspartate Metabolism: 7, 9
- Carbohydrates and related molecules: 7, 2
- Valine, leucine and isoleucine degradation: 7, 6
- Phosphate and sulfur: 7, 1
- Amino acids and related molecules: 6, 3
- Anaplerotic Reactions: 6, 8
- NAD Metabolism: 6, 4
- 4 hydroxyphenylacetate catabolism: 5, 7
- Aromatic Compounds Degradation, Toluene Pathway: 5, 4
- Lipids: 5, 1
- Nitrogen metabolism: 5, 4
- Tyrosine metabolism: 4, 3
- Vitamins and Cofactor Biosynthesis: 4, 4
- Sulfur metabolism: 4, 3
- Methylglyoxal Metabolism: 4, 7
- Amino Acid Metabolism: 4, 4
- Central Metabolism: 4, 6
- Glutamate metabolism: 4, 6
- Putative Transporters: 4, 1
- Aromatic Acid Breakdown: 3, 4
- Fatty Acid Degradation: 3, 4
- Butanoate metabolism: 3, 2
- Lysine biosynthesis: 3, 2
- Nucleotide Metabolism: 3, 3
- TCA cycle: 3, 3
- Glycerolipid metabolism: 3, 4
- Polyprenyl Metabolism: 3, 2
- Fatty acid activation: 3, 4
- Fatty Acid Metabolism: 3, 0
- Glyoxylate and dicarboxylate metabolism: 3, 6
- Glycine, serine, alanine, and threonine metabolism: 3, 3
- Propanoate metabolism: 2, 2
- Nucleotides: 2, 3
- Aromatic Compound degradation: 2, 1
- Other Amino Acid Metabolism: 2, 4
- Folate biosynthesis: 2, 1
- Riboflavin metabolism: 2, 3
- Galactose metabolism: 2, 0
- Glyoxylate Metabolism: 2, 2
- Calvin cycle/Pentose phosphate pathway: 2, 1
- Glutathione metabolism: 2, 2
- Biomass and maintenance functions: 2, 2
- Gluconeogenesis: 2, 2
- Respiration: 2, 2
- Benzoate degradation: 1, 3
- Urea cycle and metabolism of amino groups: 1, 1
- IMP Biosynthesis: 1, 2
- Stickland Reaction: 1, 1
- Redox Metabolism: 1, 2
- Phenylalanine, tyrosine and tryptophan biosynthesis: 1, 2
- Urea cycle/amino group metabolism: 1, 1
- Glycine, serine and threonine metabolism: 1, 0
- Phenylacetyl-CoA pathway: 1, 4
- Fructose and mannose metabolism: 1, 1
- Methane metabolism: 1, 3
- Membrane bioenergetics: 1, 0
- Photosynthesis: 1, 0
- Glycolysis: 1, 0
- Membrane Metabolism: 1, 0
- Channel-type facilitator: 1, 3
- Inositol phosphate metabolism: 1, 1
- 1 2 Propanediol Catabolism: 1, 1
- Inositol Metabolism: 1, 1
- Other: 1, 0
- Phenylalanine metabolism: 1, 5
- Vitamin B6 metabolism: 1, 1
- Pyridoxine Metabolism: 1, 1
- Carbon fixation: 1, 2
- Pentose and glucuronate interconversions: 1, 1
- Cofactor Metabolism: 1, 0
- Alanine, aspartate and glutamate metabolism: 1, 1
- Oxidoreduction of electron transfer metabolites: 1, 1
- SUCC transport: 1, 1
- Cofactor and Prosthetic Group Metabolism: 1, 4
- ATP-driven transport: 1, 5
- Pyrimidine metabolism: 1, 1
- Thiamine metabolism: 1, 0
- Tryptophan metabolism: 1, 2
- UREA CYCLE: 1, 3
- Transport, ABC system: 1, 5

Biomass reaction Biomass reaction: 0.000215957 10-Formyltetrahydrofolate + 0.497466 L-Alanine + 0.000215957 S-Adenosyl-L-methionine + 0.286451 L-Arginine + 0.233442 L-Asparagine + 0.233442 L-Aspartate + 52.4155 ATP + 0.00504062 Calcium + 0.00504062 Chloride + 0.000557809 Coenzyme A + 9.68419e-05 Co2+ + 0.129292 CTP + 0.000686609 Cu2+ + 0.0886878 L-Cysteine + 0.0253397 DATP + 0.0261638 DCTP + 0.0261638 DGTP + 0.0253397 DTTP + 0.000215957 Flavin adenine dinucleotide oxidized + 0.00650293 Fe2+ + 0.00756142 Fe3+ + 0.254849 L-Glutamine + 0.254849 L-Glutamate + 0.59329 Glycine + 0.208303 GTP + 47.0666 H2O + 0.0917461 L-Histidine + 0.281354 L-Isoleucine + 0.189029 Potassium + 0.436303 L-Leucine + 0.332324 L-Lysine + 0.148832 L-Methionine + 0.00840103 Magnesium + 0.000215957 5,10-Methylenetetrahydrofolate + 0.000669178 Mn2+ + 9.68419e-05 Menaquinol 8 + 0.00177318 Nicotinamide adenine dinucleotide + 0.000432883 Nicotinamide adenine dinucleotide phosphate + 0.179414 L-Phenylalanine + 0.214074 L-Proline + 0.000215957 Pyridoxal 5'-phosphate + 0.000215957 Riboflavin + 0.208977 L-Serine + 0.004201 Sulfate + 0.000215957 5,6,7,8-Tetrahydrofolate + 0.000215957 Thiamine diphosphate + 0.245675 L-Threonine + 0.0550478 L-Tryptophan + 0.133541 L-Tyrosine + 0.0968419 Undecaprenyl-diphospho-N-acetylmuramoyl-(N-acetylglucosamine)-L-ala-D-glu-meso-2,6-diaminopimeloyl-D-ala-D-ala + 0.139553 UTP + 0.409798 L-Valine + 0.000330231 Zinc => 52.2462 ADP + 52.2462 H+ + 52.242 Phosphate + 0.749462 Diphosphate